Glycolysis in Pseudobdellovibrio exovorus JSS

Class: Carbohydrate degradation. Proteins placed by automatic annotation (unreviewed entries).

Sub-pathway: D-glyceraldehyde 3-phosphate and glycerone phosphate from D-glucose
Step 2 of 4: glucose-6-phosphate isomerase (EC 5.3.1.9). Genes: pgi (A11Q_1773, M4VS33)
  alpha-D-glucose 6-phosphate = beta-D-fructose 6-phosphate [RHEA:11816]
Step 3 of 4: 6-phosphofructokinase (EC 2.7.1.11). Genes: pfkA (A11Q_2123, M4VT04)
  beta-D-fructose 6-phosphate + ATP = beta-D-fructose 1,6-bisphosphate + ADP + H(+) [RHEA:16109]

Sub-pathway: D-glyceraldehyde 3-phosphate from glycerone phosphate
Step 1 of 1: triose-phosphate isomerase (EC 5.3.1.1). Genes: tpiA (A11Q_831, M4VPK2)
  D-glyceraldehyde 3-phosphate = dihydroxyacetone phosphate [RHEA:18585]

Sub-pathway: pyruvate from D-glyceraldehyde 3-phosphate
Step 2 of 5: phosphoglycerate kinase (EC 2.7.2.3). Genes: pgk (A11Q_830, M4V777)
  (2R)-3-phosphoglycerate + ATP = (2R)-3-phospho-glyceroyl phosphate + ADP [RHEA:14801]
Step 3 of 5: phosphoglycerate mutase (2,3-diphosphoglycerate-dependent) (EC 5.4.2.11); phosphoglycerate mutase (2,3-diphosphoglycerate-independent) (EC 5.4.2.12). Genes: gpmA (A11Q_1814, M4VC37)
  (2R)-2-phosphoglycerate = (2R)-3-phosphoglycerate [RHEA:15901]
Step 4 of 5: phosphopyruvate hydratase (EC 4.2.1.11). Genes: eno (A11Q_711, M4VA81)
  (2R)-2-phosphoglycerate = phosphoenolpyruvate + H2O [RHEA:10164]
Step 5 of 5: pyruvate kinase (EC 2.7.1.40). Genes: A11Q_1271 (M4V7Y5)
  pyruvate + ATP = phosphoenolpyruvate + ADP + H(+) [RHEA:18157]
